# RNA processing > organelle machinery > RNA modification > C-to-U RNA editing > PPR-type RNA editing factor activities > RNA editing factor (CREF3)

Organism: Coffea canephora
Source: MapMan bin assignment (PLAZA 5.0)

Genes assigned to this bin (1):
- Cc02_g09190

Identifier: 16.11.3.3.4.33
Parent bin: RNA processing > organelle machinery > RNA modification > C-to-U RNA editing > PPR-type RNA editing factor activities
